L-valine biosynthesis in Oryzomicrobium terrae

Class: Amino-acid biosynthesis. Proteins placed by automatic annotation (unreviewed entries).

Sub-pathway: L-valine from pyruvate
Step 1 of 4: acetolactate synthase (EC 2.2.1.6). Genes: ilvH (OTERR_07700, A0A5C1E5P4), ilvN (OTERR_10200, A0A5C1E6E0), ilvI (OTERR_07690, A0A5C1E6E5), ilvB (OTERR_10190, A0A5C1E732)
  2 pyruvate + H(+) = (2S)-2-acetolactate + CO2 [RHEA:25249]
Step 2 of 4: ketol-acid reductoisomerase (NADP(+)) (EC 1.1.1.86); ketol-acid reductoisomerase [NAD(P)(+)] (EC 1.1.1.383). Genes: ilvC (OTERR_07710, A0A5C1E7H8)
  (2R)-2,3-dihydroxy-3-methylbutanoate + NADP(+) = (2S)-2-acetolactate + NADPH + H(+) [RHEA:22068]
  (2R,3R)-2,3-dihydroxy-3-methylpentanoate + NADP(+) = (S)-2-ethyl-2-hydroxy-3-oxobutanoate + NADPH + H(+) [RHEA:13493]
Step 3 of 4: dihydroxy-acid dehydratase (EC 4.2.1.9). Genes: ilvD (OTERR_29330, A0A5C1ECR8)
  (2R,3R)-2,3-dihydroxy-3-methylpentanoate = (S)-3-methyl-2-oxopentanoate + H2O [RHEA:27694]
  (2R)-2,3-dihydroxy-3-methylbutanoate = 3-methyl-2-oxobutanoate + H2O [RHEA:24809]
Step 4 of 4: branched-chain-amino-acid transaminase (EC 2.6.1.42). Genes: ilvE (OTERR_11640, A0A5C1E6V8), ilvE (OTERR_25540, A0A5C1EAU4)
  L-isoleucine + 2-oxoglutarate = (S)-3-methyl-2-oxopentanoate + L-glutamate [RHEA:24801]
  L-valine + 2-oxoglutarate = 3-methyl-2-oxobutanoate + L-glutamate [RHEA:24813]
  L-leucine + 2-oxoglutarate = 4-methyl-2-oxopentanoate + L-glutamate [RHEA:18321]
Step 4 of 4: branched-chain-amino-acid transaminase (EC 2.6.1.42). Genes: ilvE (OTERR_22610, A0A5C1EC63)
  L-valine + 2-oxoglutarate = 3-methyl-2-oxobutanoate + L-glutamate [RHEA:24813]
  L-leucine + 2-oxoglutarate = 4-methyl-2-oxopentanoate + L-glutamate [RHEA:18321]
  L-isoleucine + 2-oxoglutarate = (S)-3-methyl-2-oxopentanoate + L-glutamate [RHEA:24801]
